Lipid IV(A) biosynthesis in Anseongella ginsenosidimutans

Class: Glycolipid biosynthesis. Proteins placed by automatic annotation (unreviewed entries).

Sub-pathway: lipid IV(A) from (3R)-3-hydroxytetradecanoyl-[acyl-carrier-protein] and UDP-N-acetyl-alpha-D-glucosamine
Step 2 of 6: UDP-3-O-acyl-N-acetylglucosamine deacetylase (EC 3.5.1.108); 3-hydroxyacyl-[acyl-carrier-protein] dehydratase (EC 4.2.1.59). Genes: lpxC (EDD80_10153, A0A4R3KXX6)
  a UDP-3-O-[(3R)-3-hydroxyacyl]-N-acetyl-alpha-D-glucosamine + H2O = a UDP-3-O-[(3R)-3-hydroxyacyl]-alpha-D-glucosamine + acetate [RHEA:67816]
  a (3R)-hydroxyacyl-[ACP] = a (2E)-enoyl-[ACP] + H2O [RHEA:13097]
Step 6 of 6: tetraacyldisaccharide 4'-kinase (EC 2.7.1.130). Genes: lpxK (EDD80_10774, A0A4R3KPV2)
  a lipid A disaccharide + ATP = a lipid IVA + ADP + H(+) [RHEA:67840]
